Ergosterol biosynthesis in Magnaporthiopsis poae ATCC 64411

Class: Steroid metabolism. Proteins placed by automatic annotation (unreviewed entries).

Other members. Genes: MAPG_09882 (A0A0C4EB38)
